Organism: Homo sapiens
Evidence: text mining, prediction, high-throughput screens or automatic expansion of pathway diagrams; not curated as such by hand

Text-mined or predicted regulation:
- Transcription factors without a cited paper, each regulates transcription of [this gene product]: SOX2 [PAZAR, DoRothEA confidence D]

Intercellular roles and location: transmembrane, transmembrane predicted

Target: SHISAL2B
Identifier: A6NKW6
Protein name: Protein shisa-like-2B